Organism: Homo sapiens

Components:
OGA (Protein O-GlcNAcase, UniProt O60502)
C1QTNF9 (Complement C1q and tumor necrosis factor-related protein 9A, UniProt P0C862)

hu.MAP: huMAP3_05654.1
Evidence: machine learning method evidence used in automatic assertion (ECO:0008004)

Complex: Predicted complex C1QTNF9-OGA
Complex Portal accession: CPX-12442